Organism: Phaseolus vulgaris
Source: PlantRegMap
Method: promoter scan with the factor's binding motif, no further support

Genes with the motif in their promoter (116):
Phvul.001G023400, Phvul.001G056500, Phvul.001G059800, Phvul.001G084900, Phvul.001G093600, Phvul.001G123900, Phvul.001G151300, Phvul.001G154200, Phvul.001G161600, Phvul.001G182700, Phvul.001G199100, Phvul.001G231200, Phvul.001G239000, Phvul.001G259300, Phvul.001G259400, Phvul.002G011400, Phvul.002G026300, Phvul.002G128600, Phvul.002G157400, Phvul.002G171800, Phvul.002G186900, Phvul.002G196600, Phvul.002G205300, Phvul.002G249200, Phvul.003G001000,
Phvul.003G037700, Phvul.003G077300, Phvul.003G083000, Phvul.003G113600, Phvul.003G168900, Phvul.003G185200, Phvul.003G187300, Phvul.003G222900, Phvul.003G294900, Phvul.004G068300, Phvul.004G094400, Phvul.004G099500, Phvul.004G114200, Phvul.004G123900, Phvul.005G031100, Phvul.005G066000, Phvul.005G128700, Phvul.005G129600, Phvul.005G132200, Phvul.005G172700, Phvul.005G177100, Phvul.006G001900, Phvul.006G028700, Phvul.006G033600, Phvul.006G086500,
Phvul.006G116300, Phvul.006G150700, Phvul.006G172500, Phvul.006G174700, Phvul.006G181300, Phvul.006G198600, Phvul.007G003600, Phvul.007G009100, Phvul.007G015000, Phvul.007G027000, Phvul.007G036300, Phvul.007G065900, Phvul.007G072200, Phvul.007G072600, Phvul.007G095200, Phvul.007G095400, Phvul.007G109900, Phvul.007G116700, Phvul.007G151400, Phvul.007G175600, Phvul.007G191100, Phvul.007G257400, Phvul.007G280600, Phvul.008G005700, Phvul.008G008300,
Phvul.008G013800, Phvul.008G030200, Phvul.008G037200, Phvul.008G044900, Phvul.008G067800, Phvul.008G086600, Phvul.008G204700, Phvul.008G217000, Phvul.008G244300, Phvul.008G253900, Phvul.008G274600, Phvul.008G279400, Phvul.009G023300, Phvul.009G048000, Phvul.009G061800, Phvul.009G093900, Phvul.009G106300, Phvul.009G139300, Phvul.009G144200, Phvul.009G168200, Phvul.009G201900, Phvul.009G241900, Phvul.010G005900, Phvul.010G012400, Phvul.010G087600,
Phvul.010G128200, Phvul.010G138300, Phvul.010G138400, Phvul.010G144800, Phvul.010G148100, Phvul.010G151000, Phvul.010G163400, Phvul.011G033500, Phvul.011G064600, Phvul.011G068800, Phvul.011G089400, Phvul.011G091600, Phvul.011G095500, Phvul.011G119000, Phvul.011G152300, Phvul.011G171800

Regulon: Phvul.007G186700 targets
